Organism: Cyanidioschyzon merolae
Source: MapMan bin assignment (Mercator4 X4, Ensembl Plants 39)

Genes assigned to this bin (1):
- CYME_CMP058C (similar to ferredoxin-thioredoxin reductase, variable chain)

MapMan bin: Redox homeostasis > chloroplast redox homeostasis > ferredoxin-dependent thioredoxin reductase (FTR) complex > alpha subunit
Identifier: 10.5.1.1
Parent bin: Redox homeostasis > chloroplast redox homeostasis > ferredoxin-dependent thioredoxin reductase (FTR) complex
